Reactions with no subsystem in Tetzosporium hominis
Subsystem of 2020506.3 (emmamglass/ProbioticsAndWomensHealth), a genome-scale metabolic model of Tetzosporium hominis. It holds 107 reactions and 154 genes.
Identifiers like gba:J421_2715 are KEGG genes, often of other species, which seem to stand in for this genome's matching genes.

1. Pled (rxn26310_c), EC 2.7.7.65
   2 GTP <-> 2 PPi + cdiGMP + 2 H+  (cytosol)
   Genes: gba:J421_2715 or aoz:HUE56_18840 or orm:HTY61_05640 or stq:Spith_0336 or gur:Gura_1886 or dma:DMR_39180 or kst:KSMBR1_1896 or slac:SKTS_20840 or cpaf:C6V80_04745 or psyh:D0S48_00205 or pek:FFJ24_001360 or pfv:Psefu_3379 or mesm:EJ066_26450 or can:Cyan10605_0790 or paek:D3873_00500 or tal:Thal_1288 or pbh:AAW51_0027 or arac:E0W69_007880 or anb:ANA_C11942 or bbe:BBR47_50760 or rmc:RMONA_03925 or mass:CR152_26345 or mpy:Mpsy_1340 or scl:sce2847 or dalk:DSCA_18480 or mev:Metev_1159

2. Phosphodiesterase (Misleading) (rxn26073_c), EC 3.1.4.52
   H2O + cdiGMP <-> 5'-Phosphoguanylyl(3'->5')guanosine + H+  (cytosol)
   Genes: gxl:H845_1457 or vcx:VAA049_1151 or ecv:APECO1_3483 or lbq:CKQ53_14005

3. 2-oxoglutarate synthase (rxn31312_c), EC 1.2.7.3
   CO2 + H+ + Succinyl-CoA + Reducedferredoxin <-> CoA + 2-Oxoglutarate + Oxidizedferredoxin  (cytosol)
   Genes: psyh:D0S48_05105 or psyh:D0S48_05110

4. UDP-glucose:ditrans,octacis-undecaprenyl-phosphate glucose phosphotransferase (rxn16485_c), EC 2.7.8.31
   (2Z,6Z,10Z,14Z,18Z,22Z,26Z,30Z,34E,38E)-3,7,11,15,19,23,27,31,35,39,43-undecamethyltetratetraconta-2,6,10,14,18,22,26,30,34,38,42-undecaen-1-yl phosphate + UDP-glucose <-> alpha-D-Glucopyranosyl-diphospho-ditrans,octacis-undecaprenol + UMP  (cytosol)
   Genes: bic:LMTR13_09660

5. N-Acetylmuramoyl-Ala amidohydrolase (rxn02875_c), EC 3.5.1.28
   N-Acetylmuramoyl-Ala + H2O <-> N-Acetyl-D-muramoate + L-Alanine  (cytosol)
   Genes: spop:SporoP37_15975 or sure:SporoP32a_15685 or ttm:Tthe_0752 or hhd:HBHAL_4450 or bli:BL00542 or adg:Adeg_1701 or roc:HF520_02550 or bpf:BpOF4_06105 or cth:Cthe_0605 or bcx:BCA_2566 or bcy:Bcer98_3449 or sure:SporoP32a_05350 or psyo:PB01_19675 or play:DNR44_007860 or bti:BTG_22225 or lfu:HR49_07375 or vac:E4Z98_09110

6. Protein biosynthesis (protein_rxn)
   0.5 L-Alanine + 0.25 L-Arginine + 0.5 L-Asparagine + 0.5 L-Aspartate + 0.05 L-Cysteine + 0.25 L-Glutamine + 0.5 L-Glutamate + 0.5 Glycine + 0.05 L-Histidine + 0.5 L-Isoleucine + 0.5 L-Leucine + 0.5 L-Lysine + 0.25 L-Methionine + 0.5 L-Phenylalanine + 0.25 L-Proline + 0.5 L-Serine + 0.5 L-Threonine + 0.05 L-Tryptophan + 0.25 L-Tyrosine + 0.5 L-Valine + H2O + 20 ATP -> Protein biosynthesis + 20 ADP + 20 Phosphate  (cytosol)

7. Biomass Reaction (biomass_GmPos)
   0.4 Protein biosynthesis + 0.15 RNA transcription + 0.05 DNA replication + 0.05 Lipid + 0.2 Cell Wall polymer + 0.2 Cofactor Pool + 20 H2O + 20 ATP -> Biomass + 20 ADP + 20 Phosphate  (cytosol)

8. CTP:tRNA cytidylyltransferase (rxn16221_c), EC 2.7.7.72
   CTP + tRNA with a 3' cytidine <-> tRNA with a 3' CC + PPi + H+  (cytosol)
   Genes: afu:AF_0410 or hya:HY04AAS1_1441 or sob:CSE16_06015

9. ATP:tRNA adenylyltransferase (rxn16223_c), EC 2.7.7.72
   tRNA with a 3' CC + ATP <-> tRNA with a 3' CCA end + PPi + H+  (cytosol)
   Genes: afu:AF_0410 or hya:HY04AAS1_1441 or sob:CSE16_06015

10. 3'(2'),5'-BISPHOSPHATE-NUCLEOTIDASE-RXN (rxn32810_c), EC 3.1.3.7
   Adenosine 3-5-bisphosphate + H2O -> Phosphate + AMP  (cytosol)
   Genes: dat:HRM2_10850 or kst:KSMBR1_2007 or ahs:AHALO_0309 or cck:Ccar_00905 or psyh:D0S48_19820

11. ATP:adenylylsulfate 3'-phosphotransferase (rxn03372_c), EC 2.7.1.25
   Adenylylselenate + ATP <-> 3'-Phosphoadenylylselenate + ADP + H+  (cytosol)
   Genes: saci:Sinac_4068 or gur:Gura_3828 or pmob:HG718_01310 or fer:FNB15_04195 or rpe:RPE_1761

12. Hydrogen Sulfide Nadp Oxidoreductase (rxn31408_c)
   H2S + 3 H2O + NADP <-> NADPH + 5 H+ + Sulfite  (cytosol)
   Genes: bmyc:DJ92_1849

13. O3-Acetyl-L-serine acetate-lyase (adding hydrogen sulfide) (rxn33241_c), EC 2.5.1.47, 2.5.1.49
   H2S2O3 + O-Acetyl-L-serine + trdrd <-> Acetate + L-Cysteine + H+ + Sulfite + trdox  (cytosol)
   Genes: acel:acsn021_34500 or psyh:D0S48_11900 or toc:Toce_0711 or csr:Cspa_c17650 or paek:D3873_00950 or pfla:Pflav_073950 or psyo:PB01_01105

14. O-Succinylhomoserine (Thiol)-Lyase (rxn32907_c), EC 2.5.1.48
   L-Cysteine + O-Succinyl-L-homoserine -> Cystathionine + Succinate + H+  (cytosol)
   Genes: gtm:GT3921_15100 or bsu:BSU11870

15. Acetaldehyde oxime hydro-lyase (rxn02030_c), EC 4.99.1.5
   Aldoxime <-> R-CN + H2O  (cytosol)
   Genes: noh:G5V57_16060

16. R05617_c (rxn31476_c)
   14 Farnesylfarnesylgeraniol + 37 1-4-Dihydroxy-2-naphthoate <-> 27 CO2 + 14 PPi + 135 H+ + 47 2dmmq7  (cytosol)
   Genes: kur:ASO14_210

17. (S)-2-Acetolactate pyruvate-lyase (carboxylating) (rxn34626_c), EC 2.2.1.6
   2-Hydroxyethyl-ThPP + Pyruvate <-> (2S)-2-hydroxy-2-methyl-3-oxobutanoate + TPP  (cytosol)
   Genes: psyo:PB01_04830 or lsp:Bsph_4726 or psyo:PB01_04835

18. (S)-2-Aceto-2-hydroxybutanoate pyruvate-lyase (carboxylating) (rxn31792_c), EC 2.2.1.6
   2-Oxobutyrate + 2-Hydroxyethyl-ThPP <-> 2-Aceto-2-hydroxybutanoate + TPP  (cytosol)
   Genes: psyo:PB01_04830 or lsp:Bsph_4726 or psyo:PB01_04835

19. 2-Acetolactate pyruvate-lyase (carboxylating) (rxn33391_c), EC 2.2.1.6
   Pyruvate + 2-Hydroxyethyl-ThPP <-> TPP + ALCTT  (cytosol)
   Genes: psyo:PB01_04830 or lsp:Bsph_4726 or psyo:PB01_04835

20. dTDPglucose 4-epimerase (rxn32605_c), EC 5.1.3.2
   dTDPglucose <-> dTDP-galactose  (cytosol)
   Genes: bwh:A9C19_01105 or nkr:NKOR_00545 or abra:BN85301930 or thv:ADU37_CDS21950 or spsy:AZE41_19145 or baco:OXB_0094 or ntt:TAO_0173

21. Fructokinase (rxn33497_c), EC 2.7.1.1, 2.7.1.4
   ATP + D-Fructose <-> ADP + H+ + D-fructose-6-phosphate  (cytosol)
   Genes: pana:BBH88_05540 or cthm:CFE_0367

22. Udp-N-Acetyl-D-Galactosamine:D-Glucuronyl-N-Acetyl-1,3-Beta-D-Galactosaminylproteoglycan Beta-1,4-N-Acetylgalactosaminyltransferase (rxn06741_c), EC 2.4.1.175
   D-Glucuronyl-N-acetyl-1,3-beta-D-galactosaminylproteoglycan + UDP-N-acetyl-D-galactosamine <-> N-Acetyl-beta-D-galactosaminyl-1,4-beta-D-glucuronyl-N-acetyl-1,3- beta-D-galactosaminylproteoglycan + UDP  (cytosol)
   Genes: ag:BAC00523

23. Alpha-D-Glucuronate:N-Acetyl-Beta-D-Galactosaminyl-(1->4)-Beta-D-Glucuronosyl-Proteoglycan 3-Beta-Glucuronosyltransferase (rxn07241_c), EC 2.4.1.226
   N-Acetyl-beta-D-galactosaminyl-(1->4)-beta-D- glucuronosylproteoglycan + UDPglucuronate <-> beta-D-Glucuronosyl-(1->3)-N-acetyl-beta-D-galactosaminyl-(1->4)- beta-D-glucuronosylproteoglycan + UDP  (cytosol)
   Genes: ag:BAC00523

24. Atp:L-Selenomethione S-Adenosyltransferase (rxn03264_c), EC 2.5.1.6
   H2O + ATP + Selenomethionine <-> Se-Adenosylselenomethionine + Phosphate + PPi + H+  (cytosol)
   Genes: psyh:D0S48_19185

25. [enzyme]-S-sulfanylcysteine:tRNA-uridine sulfurtransferase(ATP-hydrolysing) (rxn14132_c), EC 2.8.1.4
   tRNA uridine + C15812 + ATP <-> tRNA containing s2U + C15811 + PPi + AMP  (cytosol)
   Genes: psyh:D0S48_00500

26. (5-L-Glutamyl)-Peptide:Se-Methylselenocysteine 5-Glutamyltransferase (rxn06817_c), EC 2.3.2.2
   Se-Methylselenocysteine + (5-L-Glutamyl)-peptide <-> 5-L-Glutamyl-Se-methylselenocysteine + Peptide  (cytosol)
   Genes: panc:E2636_01150

27. gamma-glutamyltranspeptidase family protein (rxn31675_c), EC 2.3.2.2
   Leukotriene C4 + H2O <-> LTD4 + 2-Aminoglutaric acid  (cytosol)
   Genes: panc:E2636_01150

28. Gamma Glutamyl Beta Aminopropiononitrile Amidohydrolase (rxn31443_c)
   2-Aminoglutaric acid + H+ + L-3-Cyanoalanine -> gamma-Glutamyl-3-aminopropiononitrile + H2O + CO2  (cytosol)
   Genes: panc:E2636_01150

29. Aconitate Hydratase, Glyoxysome (rxn35518_c), EC 4.2.1.3
   Citrate <-> Isocitrate  (cytosol)
   Genes: paek:D3873_06170

30. Nicotinate Nucleotide Pyrophosphate Phosphoribosyltransferase Carboxylating (rxn31437_c)
   3 Quinolinate + H+ + 5 PRPP -> 13 CO + 6 PPi + 3 Nicotinate ribonucleotide  (cytosol)
   Genes: panc:E2636_04600

31. Dihydrolipoyllysine-Residue (2-Methylpropanoyl)Transferase, Isovaleryl-Coa Forming (rxn35539_c), EC 2.3.1.168
   S-(3-Methylbutanoyl)-dihydrolipoamide + CoA <-> Dihydrolipoamide + Isovaleryl-CoA  (cytosol)
   Genes: psyo:PB01_11445

32. Dihydrolipoamide Dehydrogenase (rxn38078_c), EC 1.8.1.4
   NAD + Dihydrolipoamide <-> Lipoamide + NADH + H+  (cytosol)
   Genes: psyh:D0S48_06270 or opr:Ocepr_1753 or paek:D3873_06370 or ppla:BBI15_10750 or blr:BRLA_c019060 or bli:BL01503

33. 3-Methyl-2-Oxobutanoate:Lipoamide Oxidoreductase(Decarboxylating And Acceptor-2-Methylpropanoylating) (rxn30541_c), EC 1.2.4.4
   3-Methyl-2-oxobutanoate + H+ + Lipoamide -> S-(2-Methylpropionyl)-dihydrolipoamide + CO2  (cytosol)
   Genes: psyh:D0S48_01255 or psyo:PB01_11455 or phm:PSMK_10410

34. 2-oxoisovalerate dehydrogenase, putative / 3-methyl-2-oxobutanoate dehydrogenase, putative / branched-chain alpha-keto acid dehydrogenase E1 alpha subunit, putative (rxn31250_c), EC 1.2.4.4
   2-Oxo-3-methylvalerate + H+ + Lipoamide <-> S-(2-Methylbutanoyl)-dihydrolipoamide + CO2  (cytosol)
   Genes: psyh:D0S48_01255 or psyo:PB01_11455 or phm:PSMK_10410

35. Dihydrolipoyllysine-Residue (2-Methylpropanoyl)Transferase, 2-Methylbutanoyl-Coa Forming (rxn35537_c), EC 2.3.1.168
   CoA + S-(2-Methylbutanoyl)-dihydrolipoamide <-> 2-Methylbutyryl-CoA + Dihydrolipoamide  (cytosol)
   Genes: psyo:PB01_11445

36. PYRUVATEDECARB-RXN (rxn38276_c), EC 1.2.4.1
   Pyruvate + H+ + Lipoamide -> CO2 + S-Acetyldihydrolipoamide  (cytosol)
   Genes: psyo:PB01_05505 or psyh:D0S48_06285

37. Monocarboxylic acid amide amidohydrolase (rxn06522_c), EC 3.5.1.4
   Monocarboxylic acid amide + H2O <-> NH3 + Carboxylic acid  (cytosol)
   Genes: panc:E2636_13800 or pjd:Pjdr2_0528 or lagg:B0E33_10030

38. 2-dehydro-L-idonate:NADP+ 5-oxidoreductase (rxn15833_c), EC 1.1.1.274
   2-Dehydro-D-galactonate + NADP <-> 2,5-diketo-D-gluconate + NADPH + H+  (cytosol)
   Genes: axx:ERS451415_02120 or req:REQ_10340 or frn:F1C15_05690 or hti:HTIA_p2982

39. ATP:N-acetyl-D-glucosamine 1-phosphotransferase (rxn15882_c), EC 2.7.1.162
   ATP + N-Acetyl-beta-D-glucosamine <-> 2-acetamido-2-deoxy-1-O-phosphonato-alpha-D-glucopyranose + ADP + H+  (cytosol)
   Genes: smq:SinmeB_3143 or mro:MROS_1678

40. 2-Propyn-1-al:NAD+ oxidoreductase (rxn32956_c), EC 1.2.1.3
   2-Propyn-1-al + H2O + NAD <-> Propynoate + NADH + 2 H+  (cytosol)
   Genes: psyo:PB01_05270 or sld:T261_0279

41. 3alpha,7alpha-Dihydroxy-5beta-cholestan-26-al:NAD+ oxidoreductase (rxn33557_c), EC 1.2.1.3
   3alpha,7alpha-Dihydroxy-5beta-cholestan-26-al + H2O + NAD <-> 3alpha,7alpha-Dihydroxy-5beta-cholestanate + NADH + 2 H+  (cytosol)
   Genes: psyo:PB01_05270 or sld:T261_0279

42. UDP-N-acetyl-D-glucosamine:protein-O-beta-N-acetyl-D-glucosaminyl transferase (rxn16520_c), EC 2.4.1.255
   [Protein]-L-serine + UDP-N-acetylglucosamine <-> [Protein]-3-O-(N-acetyl-D-glucosaminyl)-L-serine + UDP  (cytosol)
   Genes: tii:DY252_10175

43. Methanol Hydrogen Peroxide Oxidoreductase (rxn31397_c), EC 1.11.1.21, 1.11.1.6, 1.11.1.7
   Methanol + H2O2 -> 2 H2O + Formaldehyde  (cytosol)
   Genes: bss:BSUW23_19155 or paek:D3873_00715 or psyo:PB01_18645

44. Plastoquinol:oxidized-plastocyanin oxidoreductase (rxn12059_c), EC 1.10.9.1
   Plastoquinol-9 + 2 Oxidized plastocyanin <-> Plastoquinone A + 2 Reduced plastocyanin + 2 H+  (cytosol)
   Genes: cpb:Cphamn1_1987

45. Plastoquinol:oxidized-plastocyanin oxidoreductase (rxn11995_c), EC 1.10.9.1
   Plastoquinol-1 + 2 Oxidized plastocyanin <-> Plastoquinone-1 + 2 H+ + 2 Reduced plastocyanin  (cytosol)
   Genes: cpb:Cphamn1_1987

46. Purine-Nucleoside:Phosphate Ribosyltransferase (rxn01684_c), EC 2.4.2.1
   Purine + Ribose 1-phosphate -> Nebularine + Phosphate  (cytosol)
   Genes: psyo:PB01_08775

47. Cyanoglycoside glucohydrolase (rxn32425_c), EC 3.2.1.21
   Cyanoglycoside + H2O <-> Cyanohydrin + D-Glucose  (cytosol)
   Genes: now:GBF35_11770 or lxy:O159_27230

48. B-Galactosidase (rxn29965_c), EC 3.2.1.108, 3.2.1.23
   Galactose + D-Glucose -> LACT + H2O  (cytosol)
   Genes: kpnk:BN49_2708

49. ferreirin:NADP+ oxidoreductase (rxn04418_c), EC 1.3.1.45
   Dehydroferreirin + NADPH + 2 H+ <-> Ferreirin + NADP  (cytosol)
   Genes: dpd:Deipe_2667

50. N-acyl-L-homoserine-lactone lactonohydrolase (rxn14399_c), EC 3.1.1.81
   N-Acyl-L-homoserine lactone + H2O <-> N-Acyl-L-homoserine + H+  (cytosol)
   Genes: pmar:B0X71_08685 or tcx:Tcr_1803

51. Malate Oxidase (rxn20161_c), EC 1.1.3.3
   O2 + L-Malate -> H2O2 + Oxaloacetate  (cytosol)
   Genes: pchi:PC41400_01285

52. Histidinol dehydrogenase (rxn28381_c), EC 1.1.1.23
   H2O + 2 NAD + L-Histidinol <-> 2 NADH + 3 H+ + L-Histidine  (cytosol)
   Genes: psyh:D0S48_18035

53. Protein N6 Octanoyl Lysine Sulfur Sulfurtransferase (rxn31528_c)
   2 S + Protein N6-(octanoyl)lysine + S-Adenosyl-L-methionine <-> L-Methionine + H+ + 5'-Deoxyadenosine + Protein N6-(lipoyl)lysine  (cytosol)
   Genes: psyo:PB01_13895

54. 1.3.1.10-RXN (rxn37889_c), EC 1.3.1.104, 1.3.1.39
   Acyl-[acyl-carrier protein] + NADP <-> trans-2,3-Dehydroacyl-[acyl-carrier protein] + NADPH + H+  (cytosol)
   Genes: baco:OXB_3559

55. tRNA-guanine:queuine tRNA-ribosyltransferase (rxn06485_c), EC 2.4.2.29
   Base Q + tRNA guanine <-> tRNA queuine + Guanine  (cytosol)
   Genes: psf:PSE_3210 or psyo:PB01_12280

56. GDP-mannose:D-Glc-beta-(1->4)-Glc-alpha-1-diphospho-ditrans,octacis-undecaprenol 3-alpha-mannosyltransferase (rxn16581_c), EC 2.4.1.252
   D-Glc-beta-(1->4)-Glc-alpha-1-diphospho-ditrans,octacis-undecaprenol + GDP-mannose <-> D-Man-alpha-(1->3)-D-Glc-beta-(1->4)-D-Glc-alpha-1-diphospho-ditrans,octacis-undecaprenol + GDP  (cytosol)
   Genes: fes:HER31_17020

57. 4-(phosphonooxy)threonine:NAD oxidoreductase (rxn11663_c), EC 1.1.1.262
   NAD + 4-(Phosphonooxy)-threonine -> NADH + CO2 + 3-Amino-2-oxopropyl phosphate  (cytosol)
   Genes: rhj:HZY79_12550

58. Reduced-Riboflavin:Nad+ Oxidoreductase (rxn08521_c), EC 1.5.1.30, 1.5.1.41
   NADH + 2 H+ + Riboflavin <-> Reduced riboflavin + NAD  (cytosol)
   Genes: lje:BUE77_07795

59. Fadh2:Nad+ Oxidoreductase (rxn08458_c), EC 1.5.1.37
   NADH + FAD + H+ <-> NAD + FADH2  (cytosol)
   Genes: lje:BUE77_07795

60. NADH:(quinone-acceptor) oxidoreductase (rxn06429_c), EC 1.6.5.2
   Vitamin K + NADH + H+ <-> Reduced Vitamin K + NAD  (cytosol)
   Genes: paee:R70331_22180

61. diacylglycerol kinase (n-C16:0) (rxn34879_c), EC 2.7.1.107
   1,2-Diacyl-sn-glycerol dihexadecanoyl + ATP <-> 1,2-dihexadecanoyl-sn-glycerol 3-phosphate + ADP  (cytosol)

62. CDP-Diacylglycerol pyrophostatase (n-C16:0) (rxn08202_c), EC 3.6.1.26
   CDP-1,2-dihexadecanoylglycerol + H2O <-> CMP + H+ + 1,2-dihexadecanoyl-sn-glycerol 3-phosphate  (cytosol)

63. palmitoyl-1-acylglycerol-3-phosphate O-acyltransferase (rxn10211_c), EC 2.3.1.51
   Palmitoyl-CoA + 1-hexadecanoyl-sn-glycerol 3-phosphate <-> CoA + 1,2-dihexadecanoyl-sn-glycerol 3-phosphate  (cytosol)

64. alcohol dehydrogenase [NAD(P)+] (rxn36081_c), EC 1.1.1.71
   Fenchyl alcohol + NAD <-> Geranial + NADH + H+  (cytosol)

65. Aldehyde Dehydrogenase [Nad(P)+] (rxn36507_c), EC 1.2.1.5
   H2O + NAD + 2 H+ + Geranial <-> Decanoate + NADH  (cytosol)

66. Teichoic acid biosynthesis (teichoicacid_rxn)
   N-Acetyl-beta-D-mannosaminyl-1,4-N-acetyl-D- glucosaminyldiphosphoundecaprenol + CDPglycerol -> CMP + Teichoic acid  (cytosol)

67. Gram positive cell wall biosynthesis (GmPos_cellwall)
   0.05 Teichoic acid + 1.5 generic peptidoglycan (mass) -> Cell Wall polymer  (cytosol)

68. DNA replication (dna_rxn)
   dATP + 0.5 dCTP + TTP + 0.5 dGTP + 4 ATP + H2O -> DNA replication + 4 ADP + 4 Phosphate + PPi  (cytosol)

69. Peptidoglycan synthesis (peptidoglycan_rxn)
   Undecaprenyl-diphospho-N-acetylmuramoyl-(N-acetylglucosamine)-L-alanyl-gamma-D-glutamyl-L-lysyl-D-alanyl-D-alanine + Undecaprenyl-diphospho-N-acetylmuramoyl--N-acetylglucosamine-L-ala-D-glu-meso-2-6-diaminopimeloyl-D-ala-D-ala + 4 ATP + H2O -> generic peptidoglycan (mass) + Bactoprenyl diphosphate + 0.5 D-Alanine + 4 ADP + 4 Phosphate  (cytosol)

70. CDP-Diacylglycerol pyrophostatase (n-C14:0) (rxn08200_c), EC 3.6.1.26
   CDP-1,2-ditetradecanoylglycerol + H2O <-> 1,2-ditetradecanoyl-sn-glycerol 3-phosphate + CMP + H+  (cytosol)

71. 1-tetradecanoyl-sn-glycerol 3-phosphate O-acyltransferase (n-C14:0) (rxn08084_c), EC 2.3.1.51
   1-tetradecanoyl-sn-glycerol 3-phosphate + H+ + Myristoyl-ACP <-> 1,2-ditetradecanoyl-sn-glycerol 3-phosphate + ACP  (cytosol)

72. glycerol-3-phosphate acyltransferase (C14:0) (rxn08547_c), EC 2.3.1.15
   Glycerol-3-phosphate + Myristoyl-ACP <-> 1-tetradecanoyl-sn-glycerol 3-phosphate + ACP  (cytosol)

73. diacylglycerol kinase (n-C14:0) (rxn08295_c), EC 2.7.1.107
   1,2-Diacyl-sn-glycerol ditetradecanoyl + ATP <-> ADP + 1,2-ditetradecanoyl-sn-glycerol 3-phosphate  (cytosol)

74. palmitoyl-UDP-glucosyltransferase (monoglucosyl) (rxn10280_c)
   UDP-glucose + 1,2-Diacyl-sn-glycerol dihexadecanoyl <-> UDP + Monoglucosyl-1,2 dipalmitoylglycerol  (cytosol)

75. Lipid composition (lipid_rxn)
   0.005 Phosphatidylglycerophosphate ditetradecanoyl + 0.005 Phosphatidylglycerophosphate dihexadecanoyl + 0.005 Diglucosyl-1,2 dipalmitoylglycerol + 0.005 Diglucosyl-1,2 dimyristoylglycerol + 0.005 Monoglucosyl-1,2 dipalmitoylglycerol + 0.005 Monoglucosyl-1,2 dimyristoylglycerol + 0.005 Phosphatidylglycerol dioctadecanoyl -> Lipid  (cytosol)

76. palmitoyl-UDP-glucosyltransferase (diglucosyl) (rxn10271_c)
   UDP-glucose + Monoglucosyl-1,2 dipalmitoylglycerol <-> UDP + Diglucosyl-1,2 dipalmitoylglycerol  (cytosol)

77. Sodium Pump (rxn18910_c), EC 3.6.3.9, 7.2.2.l
   H2O [extracellular] + ATP [cytosol] + 2 K+ [extracellular] + 3 Na+ [extracellular] <-> ADP [cytosol] + Phosphate [cytosol] + H+ [cytosol] + 2 K+ [cytosol] + 3 Na+ [cytosol]

78. RNA transcription (rna_rxn)
   0.5 CTP + 0.5 UTP + 2 ATP + 0.5 GTP + H2O -> RNA transcription + 2 ADP + 2 Phosphate + PPi  (cytosol)

79. phosphoribosylaminoimidazole carboxylase (ATP-dependent) (rxn10053_c)
   H2O + ATP + CO2 + AIR -> ADP + Phosphate + 2 H+ + 5'-Phosphoribosyl-4-carboxy-5-aminoimidazole  (cytosol)

80. Decanoyl-Coa Hydrolase (rxn08439_c), EC 3.1.2.2
   H2O + Decanoyl-CoA -> CoA + H+ + Decanoate  (cytosol)

81. myristoyl-UDP-glucosyltransferase (monoglucosyl) (rxn10281_c)
   UDP-glucose + 1,2-Diacyl-sn-glycerol ditetradecanoyl <-> UDP + Monoglucosyl-1,2 dimyristoylglycerol  (cytosol)

82. myristoyl-UDP-glucosyltransferase (diglucosyl) (rxn10272_c)
   UDP-glucose + Monoglucosyl-1,2 dimyristoylglycerol <-> UDP + Diglucosyl-1,2 dimyristoylglycerol  (cytosol)

83. rxn41598_c, EC 1.18.6.2
   40 H2O + 40 ATP + N2 + 12 Reduced-ferredoxins <-> 40 ADP + 40 Phosphate + 2 NH3 + 26 H+ + 3 H2 + 12 Oxidized-ferredoxins  (cytosol)

84. Zeta Carotene Hydrogen Donor Oxygen Oxidoreductase (rxn31452_c)
   Neurosporene + H2 -> zeta-Carotene  (cytosol)
   Genes: pmar:B0X71_04050

85. RXN-11281 (rxn28181_c)
   neryl cation <-> alpha-terpinyl cation + H2  (cytosol)

86. Phenylacetyl-CoA oxygenase/reductase (rxn12776_c)
   O2 + Phenylacetyl-CoA + H2 <-> 1,2-Dihydroxy-1,2-dihydrophenylacetyl-CoA  (cytosol)

87. 1,2-Dihydroxy-1,2-dihydrophenylacetyl-CoA Hydratase/Isomerase/Ketothiolase complex (rxn12772_c)
   1,2-Dihydroxy-1,2-dihydrophenylacetyl-CoA + 2 H2O + CoA <-> Acetyl-CoA + H+ + (3S)-3-Hydroxyadipyl-CoA + H2  (cytosol)

88. Acetyl-Coa Carboxylase (Biotin-Dependent) (rxn34705_c), EC 6.4.1.2
   Acetyl-CoA + Carboxybiotin-carboxyl-carrier protein <-> Malonyl-CoA + Holo-[carboxylase]  (cytosol)
   Genes: pll:I858_001370 or rst:ATY39_09085

89. B-Ketoacyl Synthetase (Palmitate, N-C16:0) (rxn05291_c)
   14 NADPH + Acetyl-CoA + 20 H+ + 7 Malonyl-CoA -> 6 H2O + 14 NADP + 8 CoA + 7 CO2 + Palmitate  (cytosol)

90. biotin carboxylase (rxn34708_c), EC 6.3.4.14
   Holo-[carboxylase] + ATP + H2CO3 <-> Carboxybiotin-carboxyl-carrier protein + ADP + Phosphate + H+  (cytosol)
   Genes: paek:D3873_06470 or baco:OXB_1945

91. acetyl-CoA:phosphinothricin N-acetyltransferase (rxn15875_c), EC 2.3.1.183
   L-2-Amino-4-(hydroxymethylphosphinyl)butanoate + Acetyl-CoA <-> N-Acetylphinothricin + CoA + H+  (cytosol)
   Genes: sast:CD934_19325 or mmw:Mmwyl1_0488

92. Fatty acid oxidation (octadecanoate) (rxn10106_c)
   8 NADH + PPi + AMP + 9 Acetyl-CoA + 9 H+ + 8 FADH2 -> ocdca + 8 H2O + ATP + 8 NAD + 9 CoA + 8 FAD  (cytosol)

93. Lysophospholipase L1 (2-acylglycerophosphotidate, n-C18:0) (periplasm) (rxn08801_c), EC 3.1.1.5
   1-octadecanoyl-sn-glycerol 3-phosphate + H2O <-> H+ + Glycerol-3-phosphate + ocdca  (cytosol)

94. Glycerol-3-Phosphate: Acyl-Coa Acyltransferase (16:0) (rxn10202_c), EC 2.3.1.15
   H+ + Glycerol-3-phosphate + Palmitoyl-CoA <-> 1-hexadecanoyl-sn-glycerol 3-phosphate + CoA  (cytosol)

95. Phosphatidylglycerol synthase (n-C14:0) (rxn09109_c), EC 2.7.8.5
   Glycerol-3-phosphate + CDP-1,2-ditetradecanoylglycerol <-> CMP + Phosphatidylglycerophosphate ditetradecanoyl  (cytosol)

96. Phosphatidylglycerol synthase (n-C16:0) (rxn09111_c), EC 2.7.8.5
   Glycerol-3-phosphate + CDP-1,2-dihexadecanoylglycerol <-> CMP + Phosphatidylglycerophosphate dihexadecanoyl  (cytosol)

97. Phospholipase A2 (phosphatidate, n-C18:0) (periplasm) (rxn09149_c), EC 3.1.1.4
   H2O + 1,2-dioctadecanoyl-sn-glycerol 3-phosphate <-> 2 H+ + ocdca + 1-octadecanoyl-sn-glycerol 3-phosphate  (cytosol)

98. Cofactor Pool (cofactor_rxn)
   0.005 Na+ + 0.005 BIOT + 0.005 PAN + 0.005 Pyridoxol + 0.005 Folate + 0.005 Nicotinamide + 0.005 ABEE + 0.005 Riboflavin + 0.005 Thiamin + 0.005 Co2+ + 0.005 Mn2+ + 0.005 Mg + 0.005 Ca2+ + 0.005 Fe2+ + 0.005 K+ + 0.005 Cl- + 0.005 Acetyl-CoA + 0.0005 CoA + 0.0005 FAD + 0.005 NAD + 0.005 NADH + 0.005 NADP + 0.005 NADPH + 0.005 ATP + 0.005 ADP + 0.5 Phosphate + 0.005 PPi + 0.005 GTP + 0.005 GDP -> Cofactor Pool  (cytosol)

99. RXN-11289 (rxn28184_c)
   Isopentenyldiphosphate + DMAPP + H2 <-> PPi + 4 H+ + neryl diphosphate  (cytosol)

100. RXN-11280 (rxn28180_c)
   neryl diphosphate + 3 H+ <-> neryl cation + PPi  (cytosol)

101. RXN-11287 (rxn28183_c)
   alpha-terpinyl cation <-> (-)-beta-Phellandrene + H+  (cytosol)

102. Nitric Oxide,Nad(P)H:Oxygen Oxidoreductase (rxn20769_c), EC 1.14.12.17
   2 O2 + 2 NO + NADH-P-OR-NOP <-> H+ + 2 Nitrate + NAD(P)+  (cytosol)

103. Nitrite:(acceptor) oxidoreductase (rxn14173_c), EC 1.7.99.4
   Nitrite + H2O + 2 Cytochrome c3+ <-> Nitrate + 3 H+ + 2 Cytochrome c2+  (cytosol)
   Genes: bst:GYO_4105 or bpum:BW16_09945

104. Cytochrome C Oxidase (rxn33884_c), EC 1.7.2.1, 1.9.3.1
   4 Cytochrome c2+ + O2 + 4 H+ <-> 4 Cytochrome c3+ + 2 H2O  (cytosol)
   Genes: psyh:D0S48_06165 or psyo:PB01_05640 or pana:BBH88_04125 or dex:HWD60_17585 or jeo:JMA_36280 or hhy:Halhy_4875 or psyo:PB01_05630

105. Ferrocytochrome C Oxygen Oxidoreductase (rxn31385_c)
   3 O2 + 12 H+ + 4 Cytochrome c2+ <-> 6 H2O + 4 Cytochrome c3+  (cytosol)

106. cardiolipin hydrolase (periplasm, n-C18:0) (rxn08224_c)
   cardiolipin tetraoctadecanoyl + H2O <-> 1,2-dioctadecanoyl-sn-glycerol 3-phosphate + Phosphatidylglycerol dioctadecanoyl  (cytosol)

107. cardiolipin synthase (periplasmic, n-C18:0) (rxn08231_c)
   2 Phosphatidylglycerol dioctadecanoyl <-> Glycerol + cardiolipin tetraoctadecanoyl  (cytosol)

Genes: gba:J421_2715, aoz:HUE56_18840, orm:HTY61_05640, stq:Spith_0336, gur:Gura_1886, dma:DMR_39180, kst:KSMBR1_1896, slac:SKTS_20840, cpaf:C6V80_04745, psyh:D0S48_00205, pek:FFJ24_001360, pfv:Psefu_3379, mesm:EJ066_26450, can:Cyan10605_0790, paek:D3873_00500, tal:Thal_1288, pbh:AAW51_0027, arac:E0W69_007880, anb:ANA_C11942, bbe:BBR47_50760, rmc:RMONA_03925, mass:CR152_26345, mpy:Mpsy_1340, scl:sce2847, dalk:DSCA_18480, mev:Metev_1159, psyh:D0S48_05105, psyh:D0S48_05110, bic:LMTR13_09660, spop:SporoP37_15975, sure:SporoP32a_15685, ttm:Tthe_0752, hhd:HBHAL_4450, bli:BL00542, adg:Adeg_1701, roc:HF520_02550, bpf:BpOF4_06105, cth:Cthe_0605, bcx:BCA_2566, bcy:Bcer98_3449, sure:SporoP32a_05350, psyo:PB01_19675, play:DNR44_007860, bti:BTG_22225, lfu:HR49_07375, vac:E4Z98_09110, afu:AF_0410, hya:HY04AAS1_1441, sob:CSE16_06015, dat:HRM2_10850, kst:KSMBR1_2007, ahs:AHALO_0309, cck:Ccar_00905, psyh:D0S48_19820, gxl:H845_1457, vcx:VAA049_1151, ecv:APECO1_3483, lbq:CKQ53_14005, saci:Sinac_4068, gur:Gura_3828, pmob:HG718_01310, fer:FNB15_04195, rpe:RPE_1761, bmyc:DJ92_1849, psyh:D0S48_06165, psyo:PB01_05640, pana:BBH88_04125, dex:HWD60_17585, jeo:JMA_36280, hhy:Halhy_4875, psyo:PB01_05630, acel:acsn021_34500, psyh:D0S48_11900, toc:Toce_0711, csr:Cspa_c17650, paek:D3873_00950, pfla:Pflav_073950, psyo:PB01_01105, psyh:D0S48_06270, opr:Ocepr_1753, paek:D3873_06370, ppla:BBI15_10750, blr:BRLA_c019060, bli:BL01503, noh:G5V57_16060, psyh:D0S48_01255, psyo:PB01_11455, phm:PSMK_10410, kur:ASO14_210, psyo:PB01_04830, lsp:Bsph_4726, psyo:PB01_04835, bwh:A9C19_01105, nkr:NKOR_00545, abra:BN85301930, thv:ADU37_CDS21950, spsy:AZE41_19145, baco:OXB_0094, ntt:TAO_0173, pana:BBH88_05540, cthm:CFE_0367, ag:BAC00523, psyh:D0S48_19185, psyh:D0S48_00500, gtm:GT3921_15100, bsu:BSU11870, panc:E2636_01150, bst:GYO_4105, bpum:BW16_09945, paek:D3873_06170, panc:E2636_04600, psyo:PB01_11445, panc:E2636_13800, pjd:Pjdr2_0528, lagg:B0E33_10030, pmar:B0X71_04050, paek:D3873_06470, baco:OXB_1945, axx:ERS451415_02120, req:REQ_10340, frn:F1C15_05690, hti:HTIA_p2982, smq:SinmeB_3143, mro:MROS_1678, psyo:PB01_05270, sld:T261_0279, tii:DY252_10175, bss:BSUW23_19155, paek:D3873_00715, psyo:PB01_18645, cpb:Cphamn1_1987, kpnk:BN49_2708, psyo:PB01_08775, pll:I858_001370, rst:ATY39_09085, now:GBF35_11770, lxy:O159_27230, dpd:Deipe_2667, pmar:B0X71_08685, tcx:Tcr_1803, pchi:PC41400_01285, sast:CD934_19325, mmw:Mmwyl1_0488, psyh:D0S48_18035, psyo:PB01_13895, baco:OXB_3559, psyo:PB01_05505, psyh:D0S48_06285, psf:PSE_3210, psyo:PB01_12280, fes:HER31_17020, rhj:HZY79_12550, lje:BUE77_07795, paee:R70331_22180